Organism: Nitrosomonas supralitoralis. Proteins placed by automatic annotation (unreviewed entries).

Sub-pathway: protein N(6)-(lipoyl)lysine from octanoyl-[acyl-carrier-protein]
Step 1 of 2: lipoyl(octanoyl) transferase (EC 2.3.1.181). Genes: lipB (C7H79_11325, A0A2P7NTR5)
  octanoyl-[ACP] + L-lysyl-[protein] = N(6)-octanoyl-L-lysyl-[protein] + holo-[ACP] + H(+) [RHEA:17665]
Step 2 of 2: lipoyl synthase (EC 2.8.1.8). Genes: lipA (C7H79_11320, A0A2P7NTR4)
  [[Fe-S] cluster scaffold protein carrying a second [4Fe-4S](2+) cluster] + N(6)-octanoyl-L-lysyl-[protein] + 2 oxidized [2Fe-2S]-[ferredoxin] + 2 S-adenosyl-L-methionine + 4 H(+) = [[Fe-S] cluster scaffold protein] + N(6)-[(R)-dihydrolipoyl]-L-lysyl-[protein] + 4 Fe(3+) + 2 hydrogen sulfide + 2 5'-deoxyadenosine + 2 L-methionine + 2 reduced [2Fe-2S]-[ferredoxin] [RHEA:16585]

Pathway: protein lipoylation via endogenous pathway (protein modification) in Nitrosomonas supralitoralis.
